Pathway: Propanoate metabolism - Legionella geestiana
KEGG pathway lgt00640
Organism: Legionella geestiana (Prokaryotes > Bacteria > other Gammaproteobacteria > Legionella)
Projected from a reference pathway through KEGG orthologs, so not all of it need apply to this organism.
Class: Metabolism > Carbohydrate metabolism

Reactions:
* Propenoyl-CoA <=> 3-Hydroxypropionyl-CoA. 3-Hydroxypropionyl-CoA <=> Propenoyl-CoA + H2O (R03045, EC 4.2.1.17). Catalysed by 3-hydroxyacyl-CoA dehydrogenase / enoyl-CoA hydratase / 3-hydroxybutyryl-CoA epimerase: E4T54_01430.
* 3-Oxopropanoate => Acetyl-CoA. 3-Oxopropanoate + CoA + NAD+ <=> Acetyl-CoA + CO2 + NADH + H+ (R00705, EC 1.2.1.18, 1.2.1.27). Catalysed by malonate-semialdehyde dehydrogenase (acetylating) / methylmalonate-semialdehyde dehydrogenase: E4T54_06660.
* 3-Oxopropanoate => Acetyl-CoA. 3-Oxopropanoate + CoA + NADP+ <=> Acetyl-CoA + CO2 + NADPH + H+ (R00706, EC 1.2.1.18). Catalysed by malonate-semialdehyde dehydrogenase (acetylating) / methylmalonate-semialdehyde dehydrogenase: E4T54_06660.
* Oxaloacetate + Propanoyl-CoA <=> 2-Methylcitrate. 2-Methylcitrate + CoA <=> Propanoyl-CoA + Oxaloacetate + H2O (R00931, EC 2.3.3.5). Catalysed by 2-methylcitrate synthase: prpC (E4T54_11455).
* 2-Methylcitrate => (Z)-But-2-ene-1,2,3-tricarboxylate. 2-Methylcitrate <=> (Z)-But-2-ene-1,2,3-tricarboxylate + H2O (R04424, EC 4.2.1.79). Catalysed by 2-methylcitrate dehydratase: E4T54_11460.
* (Z)-But-2-ene-1,2,3-tricarboxylate <=> (2S,3R)-3-Hydroxybutane-1,2,3-tricarboxylate. (2S,3R)-3-Hydroxybutane-1,2,3-tricarboxylate <=> (Z)-But-2-ene-1,2,3-tricarboxylate + H2O (R04425, EC 4.2.1.99). Catalysed by aconitate hydratase A / 2-methylisocitrate dehydratase: acnA (E4T54_00845).
* (2S,3R)-3-Hydroxybutane-1,2,3-tricarboxylate <=> Succinate. (2S,3R)-3-Hydroxybutane-1,2,3-tricarboxylate <=> Pyruvate + Succinate (R00409, EC 4.1.3.30). Catalysed by isocitrate/methylisocitrate lyase: aceA (E4T54_07325); methylisocitrate lyase: prpB (E4T54_11450).
* Propanoyl-CoA <=> Propionyladenylate. Propionyladenylate + CoA <=> AMP + Propanoyl-CoA (R00926, EC 6.2.1.1). Catalysed by acetyl-CoA synthetase: acs (E4T54_06650).
* Propionyladenylate <=> Propanoate. ATP + Propanoate <=> Diphosphate + Propionyladenylate (R01354, EC 6.2.1.1). Catalysed by acetyl-CoA synthetase: acs.
* Propanoyl phosphate <=> Propanoyl-CoA. Propanoyl-CoA + Orthophosphate <=> Propanoyl phosphate + CoA (R00921, EC 2.3.1.8). Catalysed by phosphate acetyltransferase: E4T54_02250.
* Thiamin diphosphate + 2-Oxobutanoate => 2-(alpha-Hydroxypropyl)thiamine diphosphate. 2-Oxobutanoate + Thiamin diphosphate <=> 2-(alpha-Hydroxypropyl)thiamine diphosphate + CO2 (R10996, EC 1.2.4.4). Catalysed by 2-oxoisovalerate dehydrogenase E1 component subunit alpha: pdhA (E4T54_01295); 2-oxoisovalerate dehydrogenase E1 component subunit beta: E4T54_01300; 2-oxoisovalerate dehydrogenase E1 component: E4T54_03630.
* 2-(alpha-Hydroxypropyl)thiamine diphosphate + Enzyme N6-(lipoyl)lysine <=> Enzyme N6-(S-propyldihydrolipoyl)lysine + Thiamin diphosphate (R10997, EC 1.2.4.4). Catalysed by 2-oxoisovalerate dehydrogenase E1 component subunit alpha: pdhA; 2-oxoisovalerate dehydrogenase E1 component subunit beta: E4T54_01300; 2-oxoisovalerate dehydrogenase E1 component: E4T54_03630.
* Enzyme N6-(S-propyldihydrolipoyl)lysine => Enzyme N6-(dihydrolipoyl)lysine + Propanoyl-CoA. Propanoyl-CoA + Enzyme N6-(dihydrolipoyl)lysine <=> CoA + Enzyme N6-(S-propyldihydrolipoyl)lysine (R10998, EC 2.3.1.168). Catalysed by 2-oxoisovalerate dehydrogenase E2 component (dihydrolipoyl transacylase): E4T54_01305.
* Enzyme N6-(dihydrolipoyl)lysine => Enzyme N6-(lipoyl)lysine. Enzyme N6-(dihydrolipoyl)lysine + NAD+ <=> Enzyme N6-(lipoyl)lysine + NADH + H+ (R07618, EC 1.8.1.4). Catalysed by dihydrolipoyl dehydrogenase: lpdA (E4T54_00955).
* Propanoate <=> Propanoyl phosphate. ATP + Propanoate <=> ADP + Propanoyl phosphate (R01353, EC 2.7.2.1). Catalysed by acetate kinase: E4T54_02255.
* Acetyl-CoA => Malonyl-CoA. ATP + Acetyl-CoA + HCO3- <=> ADP + Orthophosphate + Malonyl-CoA (R00742, EC 6.4.1.2). Catalysed by acetyl-CoA carboxylase, biotin carboxylase subunit: accC (E4T54_03890); acetyl-CoA carboxylase carboxyl transferase subunit alpha: E4T54_02705; acetyl-CoA carboxylase carboxyl transferase subunit beta: E4T54_02050; acetyl-CoA carboxylase biotin carboxyl carrier protein: E4T54_03885.
* (S)-Methylmalonate semialdehyde => Propanoyl-CoA. (S)-Methylmalonate semialdehyde + CoA + NAD+ <=> Propanoyl-CoA + CO2 + NADH + H+ (R00935, EC 1.2.1.27). Catalysed by malonate-semialdehyde dehydrogenase (acetylating) / methylmalonate-semialdehyde dehydrogenase: E4T54_06660.
* Succinate <=> Succinyl-CoA. ATP + Succinate + CoA <=> ADP + Orthophosphate + Succinyl-CoA (R00405, EC 6.2.1.5). Catalysed by succinyl-CoA synthetase alpha subunit: sucD (E4T54_05045); succinyl-CoA synthetase beta subunit: sucC (E4T54_05050).

Modules complete in this genome:
* Methylcitrate cycle (M00982)
